Guanine degradation in Aspergillus violaceofuscus CBS 115571

Class: Purine metabolism. Proteins placed by automatic annotation (unreviewed entries).

Sub-pathway: xanthine from guanine
Step 1 of 1: guanine deaminase (EC 3.5.4.3). Genes: BO99DRAFT_472826 (A0A2V5I8K6)
  guanine + H2O + H(+) = xanthine + NH4(+) [RHEA:14665]
